A KEGG organism pathway
Organism: Polynucleobacter necessarius (Prokaryotes > Bacteria > Betaproteobacteria > Polynucleobacter)
Derived from the reference map by orthology, which does not show that the pathway is active here.
Only part of this genome's gene assignments is listed here.

Genes
* Pnec_0503: DNA ligase, NAD-dependent [K01972; EC 6.5.1.2]
* Pnec_0432: replicative DNA helicase [K02314; EC 5.6.2.3]
* Pnec_1417: DNA primase [K02316; EC 2.7.7.101]
* Pnec_1429: DNA polymerase I [K02335; EC 2.7.7.7]
* Pnec_1249: DNA polymerase III, alpha subunit [K02337; EC 2.7.7.7]
* Pnec_0002: DNA polymerase III, beta subunit [K02338; EC 2.7.7.7]
* Pnec_1232: DNA polymerase III chi subunit HolC [K02339; EC 2.7.7.7]
* Pnec_0256: DNA polymerase III, delta subunit [K02340; EC 2.7.7.7]
* Pnec_0884: DNA-directed DNA polymerase [K02341; EC 2.7.7.7]
* Pnec_0839: DNA polymerase III, epsilon subunit [K02342; EC 2.7.7.7]
* Pnec_0644: DNA polymerase III, subunits gamma and tau [K02343; EC 2.7.7.7]
* Pnec_1608: single-strand DNA-binding protein [K03111]
* Pnec_0841: ribonuclease H [K03469; EC 3.1.26.4]
* Pnec_0521: Ribonuclease H [K03470; EC 3.1.26.4]

This pathway is DNA replication - Polynucleobacter necessarius.
KEGG pathway pne03030
Class: Genetic Information Processing > Replication and repair
